Organism: Pseudothermotoga thermarum DSM 5069. Proteins placed by automatic annotation (unreviewed entries).

Sub-pathway: D-ribulose 5-phosphate from D-glucose 6-phosphate (oxidative stage)
Step 3 of 3: phosphogluconate dehydrogenase (NADP(+)-dependent, decarboxylating) (EC 1.1.1.44). Genes: Theth_1114 (F7YTH7)
  6-phospho-D-gluconate + NADP(+) = D-ribulose 5-phosphate + CO2 + NADPH [RHEA:10116]

Pathway: pentose phosphate pathway (carbohydrate degradation) in Pseudothermotoga thermarum DSM 5069.
